Protein homeostasis > ubiquitin-proteasome system > ubiquitin-fold protein conjugation > ubiquitin conjugation (ubiquitylation) > ubiquitin-ligase E3 activities > RBR-type E3 ligase activities
Triticum dicoccoides, MapMan bin assignment (PLAZA 5.0)

Identifier: 19.2.2.1.4.4
Parent bin: Protein homeostasis > ubiquitin-proteasome system > ubiquitin-fold protein conjugation > ubiquitin conjugation (ubiquitylation) > ubiquitin-ligase E3 activities
Child terms with annotated genes: Protein homeostasis > ubiquitin-proteasome system > ubiquitin-fold protein conjugation > ubiquitin conjugation (ubiquitylation) > ubiquitin-ligase E3 activities > RBR-type E3 ligase activities > E3 ubiquitin ligase (RBR-Ariadne) (17); Protein homeostasis > ubiquitin-proteasome system > ubiquitin-fold protein conjugation > ubiquitin conjugation (ubiquitylation) > ubiquitin-ligase E3 activities > RBR-type E3 ligase activities > E3 ubiquitin ligase (ARA54) (13); Protein homeostasis > ubiquitin-proteasome system > ubiquitin-fold protein conjugation > ubiquitin conjugation (ubiquitylation) > ubiquitin-ligase E3 activities > RBR-type E3 ligase activities > E3 ubiquitin ligase (RBR-Helicase) (5); Protein homeostasis > ubiquitin-proteasome system > ubiquitin-fold protein conjugation > ubiquitin conjugation (ubiquitylation) > ubiquitin-ligase E3 activities > RBR-type E3 ligase activities > plant-specific E3 ubiquitin ligase (RSL/RFA) (15)

Protein homeostasis > ubiquitin-proteasome system > ubiquitin-fold protein conjugation > ubiquitin conjugation (ubiquitylation) > ubiquitin-ligase E3 activities > RBR-type E3 ligase activities > E3 ubiquitin ligase (RBR-Ariadne) (17):
- LOC119285001 (probable E3 ubiquitin-protein ligase ARI2)
- LOC119286697 (probable E3 ubiquitin-protein ligase ARI3)
- LOC119291129 (probable E3 ubiquitin-protein ligase ARI2)
- LOC119328303 (probable E3 ubiquitin-protein ligase ARI8)
- LOC119336300 (probable E3 ubiquitin-protein ligase ARI8)
- TRIDC2AG050640
- TRIDC2BG053830
- TRIDC4BG010910
- TRIDC4BG011020
- TRIDC4BG011030
- TRIDC5AG044580
- TRIDC5AG052890
- TRIDC5BG048430
- TRIDC5BG057020
- TRIDC6AG033590
- TRIDC6BG039830
- TRIDC6BG071340

Protein homeostasis > ubiquitin-proteasome system > ubiquitin-fold protein conjugation > ubiquitin conjugation (ubiquitylation) > ubiquitin-ligase E3 activities > RBR-type E3 ligase activities > E3 ubiquitin ligase (ARA54) (13):
- TRIDC2BG068070
- LOC119368287 (E3 ubiquitin-protein ligase RNF14-like)
- TRIDC2BG067950
- TRIDC2AG063850
- LOC119361132 (E3 ubiquitin-protein ligase RNF14-like)
- TRIDC2BG068030
- LOC119356369 (E3 ubiquitin-protein ligase RNF14-like)
- LOC119365550 (E3 ubiquitin-protein ligase RNF14-like)
- TRIDC2AG063870
- TRIDC2BG067970
- LOC119356370 (E3 ubiquitin-protein ligase RNF14-like)
- TRIDC2BG067960
- TRIDC2BG075660

Protein homeostasis > ubiquitin-proteasome system > ubiquitin-fold protein conjugation > ubiquitin conjugation (ubiquitylation) > ubiquitin-ligase E3 activities > RBR-type E3 ligase activities > E3 ubiquitin ligase (RBR-Helicase) (5):
LOC119275105, LOC119299597, TRIDC2AG020750, TRIDC3AG013700, TRIDC5BG013160

Protein homeostasis > ubiquitin-proteasome system > ubiquitin-fold protein conjugation > ubiquitin conjugation (ubiquitylation) > ubiquitin-ligase E3 activities > RBR-type E3 ligase activities > plant-specific E3 ubiquitin ligase (RSL/RFA) (15):
- LOC119357025 (uncharacterized LOC119357025)
- LOC119368802 (uncharacterized LOC119368802)
- TRIDC5AG059980
- TRIDC5BG037780
- LOC119298815 (ATP-dependent RNA helicase DEAH12, chloroplastic-like)
- TRIDC6AG038290
- TRIDC5AG025830
- LOC119307071 (ATP-dependent RNA helicase DEAH12, chloroplastic-like)
- TRIDC2AG022810
- TRIDC5BG026960
- TRIDC2AG031140
- LOC119325256 (probable E3 ubiquitin-protein ligase ARI3)
- TRIDC5AG035910
- TRIDC5BG037770
- TRIDC5BG064150
